L-arginine biosynthesis in Streptomyces griseomycini

Class: Amino-acid biosynthesis. Proteins placed by automatic annotation (unreviewed entries).

Sub-pathway: N(2)-acetyl-L-ornithine from L-glutamate
Step 1 of 4: amino-acid N-acetyltransferase (EC 2.3.1.1); glutamate N-acetyltransferase (EC 2.3.1.35). Genes: argJ (FHS37_007074, A0A7W7PX79), argJ (FHS37_004747, A0A7W7V7V7)
  L-glutamate + acetyl-CoA = N-acetyl-L-glutamate + CoA + H(+) [RHEA:24292]
  N(2)-acetyl-L-ornithine + L-glutamate = N-acetyl-L-glutamate + L-ornithine [RHEA:15349]
Step 2 of 4: acetylglutamate kinase (EC 2.7.2.8). Genes: argB (FHS37_007075, A0A7W7PXF2), argB (FHS37_004746, A0A7W7V7T2)
  N-acetyl-L-glutamate + ATP = N-acetyl-L-glutamyl 5-phosphate + ADP [RHEA:14629]
Step 3 of 4: N-acetyl-gamma-glutamyl-phosphate reductase (EC 1.2.1.38). Genes: argC (FHS37_004748, A0A7W7PSW1), argC (FHS37_007073, A0A7W7PX45)
  N-acetyl-L-glutamate 5-semialdehyde + phosphate + NADP(+) = N-acetyl-L-glutamyl 5-phosphate + NADPH + H(+) [RHEA:21588]
Step 4 of 4: acetylornithine transaminase (EC 2.6.1.11). Genes: argD (FHS37_007076, A0A7W7PX80), argD (FHS37_004745, A0A7W7V7U0)
  N(2)-acetyl-L-ornithine + 2-oxoglutarate = N-acetyl-L-glutamate 5-semialdehyde + L-glutamate [RHEA:18049]

Sub-pathway: carbamoyl phosphate from bicarbonate
Step 1 of 1: carbamoyl-phosphate synthase (glutamine-hydrolyzing) (EC 6.3.5.5). Genes: carA (FHS37_004649, A0A7W7M1S7)
  hydrogencarbonate + L-glutamine + 2 ATP + H2O = carbamoyl phosphate + L-glutamate + 2 ADP + phosphate + 2 H(+) [RHEA:18633]
  L-glutamine + H2O = L-glutamate + NH4(+) [RHEA:15889]
Step 1 of 1: carbamoyl-phosphate synthase (glutamine-hydrolyzing) (EC 6.3.5.5); carbamoyl-phosphate synthase (ammonia) (EC 6.3.4.16). Genes: carB (FHS37_004648, A0A7W7M2P6)
  hydrogencarbonate + L-glutamine + 2 ATP + H2O = carbamoyl phosphate + L-glutamate + 2 ADP + phosphate + 2 H(+) [RHEA:18633]
  hydrogencarbonate + NH4(+) + 2 ATP = carbamoyl phosphate + 2 ADP + phosphate + 2 H(+) [RHEA:18029]

Sub-pathway: L-arginine from L-ornithine and carbamoyl phosphate
Step 2 of 3: argininosuccinate synthase (EC 6.3.4.5). Genes: argG (FHS37_004738, A0A7W7PSW2)
  L-citrulline + L-aspartate + ATP = 2-(N(omega)-L-arginino)succinate + AMP + diphosphate + H(+) [RHEA:10932]
Step 3 of 3: argininosuccinate lyase (EC 4.3.2.1). Genes: argH (FHS37_004737, A0A7W7PSV8)
  2-(N(omega)-L-arginino)succinate = fumarate + L-arginine [RHEA:24020]

Not placed at a step:
Other members. Genes: argR (FHS37_004744, A0A7W7V7S0)
